EMBL GEMs Catenuloplanes japonicus NRRL B 16061: Central Metabolism
Organism: Catenuloplanes japonicus NRRL B 16061
6 reactions and 12 genes.
The model file names no subsystems; reactions are grouped by the subsystem or pathway that their identifiers have in BiGG, VMH, KEGG or MetaCyc, so a group may be only a fragment of its pathway.

1. Gamma-hydroxybutyrate dehydrogenase (NADPH) (GHBDHy), EC 1.1.1.-, 1.1.1.
   H+ + NADPH + Succinic semialdehyde ⇌ Gamma-hydroxybutyrate + NADP+  (cytosol)
   Genes: WP_033341754.1

2. Isobutyryl-CoA mutase (IBTMr), EC 5.4.99.13
   Butanoyl-CoA ⇌ Isobutyryl-CoA  (cytosol)
   Genes: WP_033340744.1 and WP_033346663.1

3. Inositol 2-dehydrogenase (INS2D), EC 1.1.1.18
   Myo-Inositol + NAD+ → H+ + NADH + 2-Inosose  (cytosol)
   Genes: WP_033341351.1 or WP_033346422.1 or WP_085066673.1

4. 3-oxoacid CoA-transferase (Succinyl-CoA: acetoacetate) (OCOAT1), EC 2.8.3.5
   Acetoacetate + Succinyl-CoA → Acetoacetyl-CoA + Succinate  (cytosol)
   Genes: WP_033341576.1 or (WP_033341575.1 and WP_033341576.1)

5. Fumarate reductase / succinate dehydrogenase (irreversible) (periplasmic, membrane potential dissipating) (FRD2rpp)
   Menaquinone 8 [cytosol] + Succinate [cytosol] + 2 H+ [periplasm] → Fumarate [cytosol] + 2 H+ [cytosol] + Menaquinol 8 [cytosol]
   Genes: WP_033346080.1 and WP_033346081.1 and WP_085067274.1

6. Pyruvate,phosphate dikinase. (PPDK), EC 2.7.9.1
   ATP + Phosphate + Pyruvate → AMP + H+ + Phosphoenolpyruvate + Diphosphate  (cytosol)
   Genes: WP_033340014.1